MapMan bin: Cell cycle organisation > DNA replication > preinitiation > origin recognition complex > component ORC6
Species: Acer truncatum
Database: MapMan bin assignment (PLAZA 5.0)
Identifier: 13.2.1.1.6
Parent bin: Cell cycle organisation > DNA replication > preinitiation > origin recognition complex

Genes assigned to this bin (1):
- Atru.chr11.1801
